7-cyano-7-deazaguanine biosynthesis in Aeromicrobium flavum

Class: Purine metabolism. Proteins placed by automatic annotation (unreviewed entries).

Member: 6-carboxytetrahydropterin synthase (EC 4.1.2.50). Genes: AFL01nite_02410 (A0A512HR28)
  7,8-dihydroneopterin 3'-triphosphate + H2O = 6-carboxy-5,6,7,8-tetrahydropterin + triphosphate + acetaldehyde + 2 H(+) [RHEA:27966]
